Regulon: LOC105852239 targets
Species: Cicer arietinum
Database: PlantRegMap
Product: probable WRKY transcription factor 29
Method: promoter motif matches that lie in conserved elements or pass the FunTFBS conservation filter

Targets with a functional binding site (FunTFBS) (29):
LOC101490065 UGT78K5 LOC101491218 LOC101496548 LOC101492811 LOC101506843 LOC101498753 LOC101490238 LOC101511581 LOC101512255 LOC105851834 LOC101499358 LOC101496052 LOC101501496 LOC101513487 LOC101508066 LOC101497138 LOC101504217 LOC101499809 LOC101502138 LOC101491309 LOC101494914 LOC101501192 LOC101488580 LOC101509397
LOC101498690 LOC101493844 LOC101510144 LOC101496289

Targets with a motif in a conserved element (57):
LOC101495454 LOC105852711 petB LOC101510546 LOC101504591 LOC101489673 LOC101512501 LOC101488499 LOC101510228 LOC101501888 LOC101510053 psbN psbH LOC101495054 LOC101515539 LOC101491226 LOC101515111 LOC101499680 LOC101498191 LOC101500456 LOC101508898 LOC101497109 LOC101489852 LOC101500013 LOC101496905
LOC101494719 LOC101492618 LOC101488730 LOC101491463 LOC101511948 LOC101496258 LOC101493022 LOC101503419 LOC101507920 LOC101492806 LOC101498183 LOC101511872 LOC101503648 LOC101505372 LOC101494725 LOC101502996 LOC101500238 LOC101496631 LOC101492294 LOC101503111 LOC101503516 LOC101489664 LOC101495631 LOC101505123 LOC101513841
LOC101495953 LOC105852203 LOC101498057 LOC101504254 LOC101492027 LOC101514016 LOC101489217
